Organism: Sequoiadendron giganteum
Source: MapMan bin assignment (PLAZA 5.0)

Genes assigned to this bin (2):
- SEGI_30906
- SEGI_32427

MapMan bin: Protein biosynthesis > ribosome biogenesis > large ribosomal subunit (LSU) > LSU processome > 60S ribosomal subunit cytoplasmic maturation > ribosome assembly factor (eIF6)
Identifier: 17.1.2.2.3.8
Parent bin: Protein biosynthesis > ribosome biogenesis > large ribosomal subunit (LSU) > LSU processome > 60S ribosomal subunit cytoplasmic maturation
